Arginine biosynthesis in Candidatus Roizmanbacteria bacterium

Genome GCA_016700135.1 (Other_Bacteria); 1 of 12 orthologous groups present.

- ArgE, Acetylornithine deacetylase (COG0624; EC 3.5.1.16): IPM65_03240 (QQS44588.1, 445 aa)
Not found in this genome: ArgA (COG1246), ArgJ (COG1364), ArgB (COG0548), ArgC (COG0002), ArgD (COG0160), ArgD (COG4992), CarA (COG0505), CarB (COG0458), ArgF (COG0078), ArgG (COG0137), ArgH (COG0165)
